# Carbohydrate metabolism > sucrose metabolism > triose-phosphate translocation

Organism: Oryza sativa ssp. indica
Source: MapMan bin assignment (PLAZA 5.0)

Carbohydrate metabolism > sucrose metabolism > triose-phosphate translocation > triose phosphate:phosphate translocator (2):
- OsR498G0100510600.01
- OsR498G0510124100.01

Identifier: 3.1.1
Parent bin: Carbohydrate metabolism > sucrose metabolism
Child terms with annotated genes: Carbohydrate metabolism > sucrose metabolism > triose-phosphate translocation > triose phosphate:phosphate translocator (2)
